NAD(+) biosynthesis in Collimonas fungivorans Ter331

Class: Cofactor biosynthesis. Proteins placed by automatic annotation (unreviewed entries).

Sub-pathway: iminoaspartate from L-aspartate (oxidase route)
Step 1 of 1: L-aspartate oxidase (EC 1.4.3.16). Genes: nadB (CFU_1386, G0AJK3)
  L-aspartate + O2 = iminosuccinate + H2O2 [RHEA:25876]

Sub-pathway: nicotinate D-ribonucleotide from nicotinate
Step 1 of 1: nicotinate phosphoribosyltransferase (EC 6.3.4.21). Genes: pncB (CFU_3057, G0AA28)
  5-phospho-alpha-D-ribose 1-diphosphate + nicotinate + ATP + H2O = nicotinate beta-D-ribonucleotide + ADP + phosphate + diphosphate [RHEA:36163]

Sub-pathway: quinolinate from L-kynurenine
Step 2 of 3: kynureninase (EC 3.7.1.3). Genes: kynU (CFU_3322, G0AAD2)
  L-kynurenine + H2O = anthranilate + L-alanine + H(+) [RHEA:16813]
  3-hydroxy-L-kynurenine + H2O = 3-hydroxyanthranilate + L-alanine + H(+) [RHEA:25143]

Sub-pathway: quinolinate from iminoaspartate
Step 1 of 1: quinolinate synthase (EC 2.5.1.72). Genes: nadA (CFU_1381, G0AJJ8)
  iminosuccinate + dihydroxyacetone phosphate = quinolinate + phosphate + 2 H2O + H(+) [RHEA:25888]

Sub-pathway: nicotinate D-ribonucleotide from quinolinate
Step 1 of 1: nicotinate-nucleotide diphosphorylase (carboxylating) (EC 2.4.2.19). Genes: nadC2 (CFU_4303, G0AFN5), nadC (CFU_1382, G0AJJ9)
  nicotinate beta-D-ribonucleotide + CO2 + diphosphate = quinolinate + 5-phospho-alpha-D-ribose 1-diphosphate + 2 H(+) [RHEA:12733]

Sub-pathway: deamido-NAD(+) from nicotinate D-ribonucleotide
Step 1 of 1: nicotinate-nucleotide adenylyltransferase (EC 2.7.7.18). Genes: nadD (CFU_1050, G0AIU9)
  nicotinate beta-D-ribonucleotide + ATP + H(+) = deamido-NAD(+) + diphosphate [RHEA:22860]

Sub-pathway: NAD(+) from deamido-NAD(+) (L-Gln route)
Step 1 of 1: NAD(+) synthase (glutamine-hydrolyzing) (EC 6.3.5.1). Genes: nadE (CFU_2752, G0A9F6)
  deamido-NAD(+) + L-glutamine + ATP + H2O = L-glutamate + AMP + diphosphate + NAD(+) + H(+) [RHEA:24384]
